# Glycerolipid metabolism - Leptospira biflexa serovar Patoc Patoc 1 (Paris)
KEGG pathway lbi00561
Organism: Leptospira biflexa serovar Patoc Patoc 1 (Paris) (Prokaryotes > Bacteria > Spirochaetota > Leptospira)
The steps and any description are KEGG's general ones. This genome's genes are matched to them by orthology.
Class: Metabolism > Lipid metabolism

[Acylglycerol degradation (module M00098, partly present)]
(1) Triacylglycerol => 1,2-Diacyl-sn-glycerol. Triacylglycerol + H2O <=> 1,2-Diacyl-sn-glycerol + Fatty acid (R02250, EC 3.1.1.3). Catalysed by triacylglycerol lipase: lip (LEPBI_I0886), Putative triglyceride lipase (LEPBI_I0777), Putative triacylglycerol lipase (LEPBI_I0775).
(2) 1,2-Diacyl-sn-glycerol => 1-Acylglycerol. 1,2-Diacyl-sn-glycerol + H2O <=> 1-Acylglycerol + Fatty acid (R02687, EC 3.1.1.3). Catalysed by triacylglycerol lipase: lip, Putative triglyceride lipase, Putative triacylglycerol lipase.
(3) 1-Acylglycerol => Glycerol. Reaction R01351. No gene is listed for this step.

[Further reactions]
  1-Acyl-sn-glycerol 3-phosphate => Phosphatidate. Phosphatidate + CoA <=> 1-Acyl-sn-glycerol 3-phosphate + Acyl-CoA (R02241, EC 2.3.1.51). Catalysed by 1-acyl-sn-glycerol-3-phosphate acyltransferase: LEPBI_I3197, LEPBI_I0586.
  Glycerol => sn-Glycerol 3-phosphate. ATP + Glycerol <=> ADP + sn-Glycerol 3-phosphate (R00847, EC 2.7.1.30). Catalysed by glycerol kinase: glpK (LEPBI_I1323).
  Acyl phosphate + sn-Glycerol 3-phosphate => 1-Acyl-sn-glycerol 3-phosphate. Acyl phosphate + sn-Glycerol 3-phosphate <=> 1-Acyl-sn-glycerol 3-phosphate + Orthophosphate (R12241, EC 2.3.1.275). Catalysed by acyl phosphate:glycerol-3-phosphate acyltransferase: Conserved hypothetical protein (LEPBI_I1413).
  Digalactosyl-diacylglycerol => 1,2-Diacyl-3-beta-D-galactosyl-sn-glycerol. Digalactosyl-diacylglycerol + H2O <=> 1,2-Diacyl-3-beta-D-galactosyl-sn-glycerol + D-Galactose (R04470, EC 3.2.1.22). Catalysed by alpha-galactosidase: LEPBI_I0772.
  D-Glyceraldehyde <=> D-Glycerate. D-Glyceraldehyde + NAD+ + H2O <=> D-Glycerate + NADH + H+ (R01752, EC 1.2.1.3). Catalysed by aldehyde dehydrogenase (NAD+): LEPBI_I2943.
  D-Glycerate => 2-Phospho-D-glycerate. D-Glycerate + ATP <=> 2-Phospho-D-glycerate + ADP (R08572, EC 2.7.1.165). Catalysed by glycerate 2-kinase: LEPBI_I2456.
  Acyl-[acyl-carrier protein] => Acyl phosphate. Acyl-[acyl-carrier protein] + Orthophosphate <=> Acyl phosphate + Acyl-carrier protein (R12240, EC 2.3.1.274). Catalysed by phosphate acyltransferase: plsX (LEPBI_I2591).
